Keratan sulfate degradation in Capra hircus
Subsystem of 9925 (GEMsforTrophicLevels), a genome-scale metabolic model of Capra hircus. It holds 76 reactions and 14 genes.

1. HMR_7373, EC 3.2.1.51
   H2O + keratan sulfate I => 6-deoxy-L-galactose + keratan sulfate I, degradation product 1  (extracellular)
   Genes: FUCA1 or FUCA2

2. HMR_7375, EC 3.2.1.51
   H2O + keratan sulfate I => 6-deoxy-L-galactose + keratan sulfate I, degradation product 1  (lysosome)
   Genes: FUCA1 or FUCA2

3. HMR_7376, EC 3.5.1.26
   H2O + keratan sulfate I, degradation product 1 => [protein]-L-asparagine + keratan sulfate I, degradation product 2  (lysosome)
   Genes: AGA

4. HMR_7377, EC 3.2.1.96
   H2O + keratan sulfate I, degradation product 2 => keratan sulfate I, degradation product 3 + N-acetylglucosamine  (lysosome)
   Genes: ENGASE

5. HMR_7378, EC 3.1.6.4, 3.2.1.18, 3.2.1.23, 3.4.16.5
   H2O + keratan sulfate I, degradation product 3 => keratan sulfate I, degradation product 4 + N-acetylneuraminate  (lysosome)
   Genes: NEU1 and GLB1 and GALNS and CTSA

6. HMR_7379, EC 3.1.6.4, 3.2.1.18, 3.2.1.23, 3.4.16.5
   H2O + keratan sulfate I, degradation product 4 => H+ + keratan sulfate I, degradation product 5 + sulfate  (lysosome)
   Genes: NEU1 and GLB1 and GALNS and CTSA

7. HMR_7380, EC 3.1.6.4, 3.2.1.18, 3.2.1.23, 3.4.16.5
   2 H2O + keratan sulfate I, degradation product 5 => 2 galactose + keratan sulfate I, degradation product 6  (lysosome)
   Genes: NEU1 and GLB1 and GALNS and CTSA

8. HMR_7381, EC 3.1.6.14
   H2O + keratan sulfate I, degradation product 6 => H+ + keratan sulfate I, degradation product 7 + sulfate  (lysosome)
   Genes: GNS

9. HMR_7383, EC 3.2.1.52
   2 H2O + keratan sulfate I, degradation product 7 => keratan sulfate I, degradation product 8 + 2 N-acetylglucosamine  (lysosome)
   Genes: LOC102181993 or HEXD or HEXA or HEXB

10. HMR_7384, EC 3.1.6.4, 3.2.1.18, 3.2.1.23, 3.4.16.5
   H2O + keratan sulfate I, degradation product 8 => galactose + keratan sulfate I, degradation product 9  (lysosome)
   Genes: NEU1 and GLB1 and GALNS and CTSA

11. HMR_7385, EC 3.1.6.14
   H2O + keratan sulfate I, degradation product 9 => H+ + keratan sulfate I, degradation product 10 + sulfate  (lysosome)
   Genes: GNS

12. HMR_7386, EC 3.2.1.52
   H2O + keratan sulfate I, degradation product 10 => keratan sulfate I, degradation product 11 + N-acetylglucosamine  (lysosome)
   Genes: LOC102181993 or HEXD or HEXA or HEXB

13. HMR_7388, EC 3.1.6.4, 3.2.1.18, 3.2.1.23, 3.4.16.5
   H2O + keratan sulfate I, degradation product 11 => galactose + keratan sulfate I, degradation product 12  (lysosome)
   Genes: NEU1 and GLB1 and GALNS and CTSA

14. HMR_7389, EC 3.1.6.14
   H2O + keratan sulfate I, degradation product 12 => H+ + keratan sulfate I, degradation product 13 + sulfate  (lysosome)
   Genes: GNS

15. HMR_7390, EC 3.2.1.52
   H2O + keratan sulfate I, degradation product 13 => keratan sulfate I, degradation product 14 + N-acetylglucosamine  (lysosome)
   Genes: LOC102181993 or HEXD or HEXA or HEXB

16. HMR_7392, EC 3.1.6.4, 3.2.1.18, 3.2.1.23, 3.4.16.5
   H2O + keratan sulfate I, degradation product 14 => galactose + keratan sulfate I, degradation product 15  (lysosome)
   Genes: NEU1 and GLB1 and GALNS and CTSA

17. HMR_7393, EC 3.1.6.14
   H2O + keratan sulfate I, degradation product 15 => H+ + keratan sulfate I, degradation product 16 + sulfate  (lysosome)
   Genes: GNS

18. HMR_7394, EC 3.2.1.52
   H2O + keratan sulfate I, degradation product 16 => keratan sulfate I, degradation product 17 + N-acetylglucosamine  (lysosome)
   Genes: LOC102181993 or HEXD or HEXA or HEXB

19. HMR_7396, EC 3.1.6.4, 3.2.1.18, 3.2.1.23, 3.4.16.5
   H2O + keratan sulfate I, degradation product 17 => galactose + keratan sulfate I, degradation product 18  (lysosome)
   Genes: NEU1 and GLB1 and GALNS and CTSA

20. HMR_7397, EC 3.1.6.14
   H2O + keratan sulfate I, degradation product 18 => H+ + keratan sulfate I, degradation product 19 + sulfate  (lysosome)
   Genes: GNS

21. HMR_7399, EC 3.2.1.52
   H2O + keratan sulfate I, degradation product 19 => keratan sulfate I, degradation product 20 + N-acetylglucosamine  (lysosome)
   Genes: LOC102181993 or HEXD or HEXA or HEXB

22. HMR_7400, EC 3.1.6.4, 3.2.1.18, 3.2.1.23, 3.4.16.5
   H2O + keratan sulfate I, degradation product 20 => galactose + keratan sulfate I, degradation product 21  (lysosome)
   Genes: NEU1 and GLB1 and GALNS and CTSA

23. HMR_7401, EC 3.1.6.14
   H2O + keratan sulfate I, degradation product 21 => H+ + keratan sulfate I, degradation product 22 + sulfate  (lysosome)
   Genes: GNS

24. HMR_7402, EC 3.2.1.52
   H2O + keratan sulfate I, degradation product 22 => keratan sulfate I, degradation product 23 + N-acetylglucosamine  (lysosome)
   Genes: LOC102181993 or HEXD or HEXA or HEXB

25. HMR_7404, EC 3.1.6.4, 3.2.1.18, 3.2.1.23, 3.4.16.5
   H2O + keratan sulfate I, degradation product 23 => galactose + keratan sulfate I, degradation product 24  (lysosome)
   Genes: NEU1 and GLB1 and GALNS and CTSA

26. HMR_7405, EC 3.1.6.14
   H2O + keratan sulfate I, degradation product 24 => H+ + keratan sulfate I, degradation product 25 + sulfate  (lysosome)
   Genes: GNS

27. HMR_7406, EC 3.2.1.52
   H2O + keratan sulfate I, degradation product 25 => keratan sulfate I, degradation product 26 + N-acetylglucosamine  (lysosome)
   Genes: LOC102181993 or HEXD or HEXA or HEXB

28. HMR_7408, EC 3.1.6.4, 3.2.1.18, 3.2.1.23, 3.4.16.5
   H2O + keratan sulfate I, degradation product 26 => galactose + keratan sulfate I, degradation product 27  (lysosome)
   Genes: NEU1 and GLB1 and GALNS and CTSA

29. HMR_7409, EC 3.1.6.14
   H2O + keratan sulfate I, degradation product 27 => H+ + keratan sulfate I, degradation product 28 + sulfate  (lysosome)
   Genes: GNS

30. HMR_7410, EC 3.2.1.52
   H2O + keratan sulfate I, degradation product 28 => keratan sulfate I, degradation product 29 + N-acetylglucosamine  (lysosome)
   Genes: LOC102181993 or HEXD or HEXA or HEXB

31. HMR_7412, EC 3.1.6.4, 3.2.1.18, 3.2.1.23, 3.4.16.5
   H2O + keratan sulfate I, degradation product 29 => galactose + keratan sulfate I, degradation product 30  (lysosome)
   Genes: NEU1 and GLB1 and GALNS and CTSA

32. HMR_7413, EC 3.1.6.14
   H2O + keratan sulfate I, degradation product 30 => H+ + keratan sulfate I, degradation product 31 + sulfate  (lysosome)
   Genes: GNS

33. HMR_7414, EC 3.2.1.52
   H2O + keratan sulfate I, degradation product 31 => keratan sulfate I, degradation product 32 + N-acetylglucosamine  (lysosome)
   Genes: LOC102181993 or HEXD or HEXA or HEXB

34. HMR_7416, EC 3.1.6.4, 3.2.1.18, 3.2.1.23, 3.4.16.5
   H2O + keratan sulfate I, degradation product 32 => galactose + keratan sulfate I, degradation product 33  (lysosome)
   Genes: NEU1 and GLB1 and GALNS and CTSA

35. HMR_7417, EC 3.1.6.14
   H2O + keratan sulfate I, degradation product 33 => H+ + keratan sulfate I, degradation product 34 + sulfate  (lysosome)
   Genes: GNS

36. HMR_7419, EC 3.2.1.52
   H2O + keratan sulfate I, degradation product 34 => keratan sulfate I, degradation product 35 + N-acetylglucosamine  (lysosome)
   Genes: LOC102181993 or HEXD or HEXA or HEXB

37. HMR_7420, EC 3.1.6.4, 3.2.1.18, 3.2.1.23, 3.4.16.5
   H2O + keratan sulfate I, degradation product 35 => galactose + keratan sulfate I, degradation product 36  (lysosome)
   Genes: NEU1 and GLB1 and GALNS and CTSA

38. HMR_7421, EC 3.1.6.14
   H2O + keratan sulfate I, degradation product 36 => H+ + keratan sulfate I, degradation product 37 + sulfate  (lysosome)
   Genes: GNS

39. HMR_7422, EC 3.2.1.52
   H2O + keratan sulfate I, degradation product 37 => keratan sulfate I, degradation product 38 + N-acetylglucosamine  (lysosome)
   Genes: LOC102181993 or HEXD or HEXA or HEXB

40. HMR_7424, EC 3.1.6.4, 3.2.1.18, 3.2.1.23, 3.4.16.5
   H2O + keratan sulfate I, degradation product 38 => galactose + keratan sulfate I, degradation product 39  (lysosome)
   Genes: NEU1 and GLB1 and GALNS and CTSA

41. HMR_7425, EC 3.2.1.52
   H2O + keratan sulfate I, degradation product 39 => keratan sulfate I, degradation product 40 + N-acetylglucosamine  (lysosome)
   Genes: LOC102181993 or HEXD or HEXA or HEXB

42. HMR_7426, EC 3.1.6.4, 3.2.1.18, 3.2.1.23, 3.4.16.5
   H2O + keratan sulfate I, degradation product 40 => galactose + keratan sulfate I, degradation product 41  (lysosome)
   Genes: NEU1 and GLB1 and GALNS and CTSA

43. HMR_7427, EC 3.2.1.52
   H2O + keratan sulfate I, degradation product 41 => (alpha-D-mannosyl)2-beta-D-mannosyl-N-acetylglucosamine + N-acetylglucosamine  (lysosome)
   Genes: LOC102181993 or HEXD or HEXA or HEXB

44. HMR_7423, EC 3.2.1.52
   2 H2O + keratan sulfate I, degradation product 36 => H+ + keratan sulfate I, degradation product 38 + N-acetylglucosamine + sulfate  (lysosome)
   Genes: LOC102181993 or HEXD or HEXA or HEXB

45. HMR_7418, EC 3.2.1.52
   2 H2O + keratan sulfate I, degradation product 33 => H+ + keratan sulfate I, degradation product 35 + N-acetylglucosamine + sulfate  (lysosome)
   Genes: LOC102181993 or HEXD or HEXA or HEXB

46. HMR_7415, EC 3.2.1.52
   2 H2O + keratan sulfate I, degradation product 30 => H+ + keratan sulfate I, degradation product 32 + N-acetylglucosamine + sulfate  (lysosome)
   Genes: LOC102181993 or HEXD or HEXA or HEXB

47. HMR_7411, EC 3.2.1.52
   2 H2O + keratan sulfate I, degradation product 27 => H+ + keratan sulfate I, degradation product 29 + N-acetylglucosamine + sulfate  (lysosome)
   Genes: LOC102181993 or HEXD or HEXA or HEXB

48. HMR_7407, EC 3.2.1.52
   2 H2O + keratan sulfate I, degradation product 24 => H+ + keratan sulfate I, degradation product 26 + N-acetylglucosamine + sulfate  (lysosome)
   Genes: LOC102181993 or HEXD or HEXA or HEXB

49. HMR_7403, EC 3.2.1.52
   2 H2O + keratan sulfate I, degradation product 21 => H+ + keratan sulfate I, degradation product 23 + N-acetylglucosamine + sulfate  (lysosome)
   Genes: LOC102181993 or HEXD or HEXA or HEXB

50. HMR_7398, EC 3.2.1.52
   2 H2O + keratan sulfate I, degradation product 18 => H+ + keratan sulfate I, degradation product 20 + N-acetylglucosamine + sulfate  (lysosome)
   Genes: LOC102181993 or HEXD or HEXA or HEXB

51. HMR_7395, EC 3.2.1.52
   2 H2O + keratan sulfate I, degradation product 15 => H+ + keratan sulfate I, degradation product 17 + N-acetylglucosamine + sulfate  (lysosome)
   Genes: LOC102181993 or HEXD or HEXA or HEXB

52. HMR_7391, EC 3.2.1.52
   2 H2O + keratan sulfate I, degradation product 12 => H+ + keratan sulfate I, degradation product 14 + N-acetylglucosamine + sulfate  (lysosome)
   Genes: LOC102181993 or HEXD or HEXA or HEXB

53. HMR_7387, EC 3.2.1.52
   2 H2O + keratan sulfate I, degradation product 9 => H+ + keratan sulfate I, degradation product 11 + N-acetylglucosamine + sulfate  (lysosome)
   Genes: LOC102181993 or HEXD or HEXA or HEXB

54. HMR_7382, EC 3.2.1.52
   3 H2O + keratan sulfate I, degradation product 6 => H+ + keratan sulfate I, degradation product 8 + 2 N-acetylglucosamine + sulfate  (lysosome)
   Genes: LOC102181993 or HEXD or HEXA or HEXB

55. HMR_7455, EC 3.1.6.4, 3.2.1.18, 3.2.1.23, 3.4.16.5
   H2O + keratan sulfate II (core 2-linked) => keratan sulfate II (core 2-linked), degradation product 1 + N-acetylneuraminate  (lysosome)
   Genes: NEU1 and GLB1 and GALNS and CTSA

56. HMR_7456, EC 3.1.6.4, 3.2.1.18, 3.2.1.23, 3.4.16.5
   H2O + keratan sulfate II (core 2-linked), degradation product 1 => H+ + keratan sulfate II (core 2-linked), degradation product 2 + sulfate  (lysosome)
   Genes: NEU1 and GLB1 and GALNS and CTSA

57. HMR_7457, EC 3.1.6.4, 3.2.1.18, 3.2.1.23, 3.4.16.5
   2 H2O + keratan sulfate II (core 2-linked), degradation product 2 => 2 galactose + keratan sulfate II (core 2-linked), degradation product 3  (lysosome)
   Genes: NEU1 and GLB1 and GALNS and CTSA

58. HMR_7458, EC 3.1.6.14
   H2O + keratan sulfate II (core 2-linked), degradation product 3 => H+ + keratan sulfate II (core 2-linked), degradation product 4 + sulfate  (lysosome)
   Genes: GNS

59. HMR_7460, EC 3.2.1.52
   H2O + keratan sulfate II (core 2-linked), degradation product 4 => keratan sulfate II (core 2-linked), degradation product 5 + N-acetylglucosamine  (lysosome)
   Genes: LOC102181993 or HEXD or HEXA or HEXB

60. HMR_7461, EC 3.1.6.4, 3.2.1.18, 3.2.1.23, 3.4.16.5
   H2O + keratan sulfate II (core 2-linked), degradation product 5 => galactose + keratan sulfate II (core 2-linked), degradation product 6  (lysosome)
   Genes: NEU1 and GLB1 and GALNS and CTSA

61. HMR_7462, EC 3.2.1.52
   2 H2O + keratan sulfate II (core 2-linked), degradation product 6 => H+ + keratan sulfate II (core 2-linked), degradation product 8 + N-acetylglucosamine + sulfate  (lysosome)
   Genes: LOC102181993 or HEXD or HEXA or HEXB

62. HMR_7465, EC 3.1.6.4, 3.2.1.18, 3.2.1.23, 3.4.16.5
   H2O + keratan sulfate II (core 2-linked), degradation product 8 => galactose + keratan sulfate II (core 2-linked), degradation product 9  (lysosome)
   Genes: NEU1 and GLB1 and GALNS and CTSA

63. HMR_7466, EC 3.2.1.52
   H2O + keratan sulfate II (core 2-linked), degradation product 9 => F1alpha + N-acetylglucosamine  (lysosome)
   Genes: LOC102181993 or HEXD or HEXA or HEXB

64. HMR_7467, EC 3.1.6.4, 3.2.1.18, 3.2.1.23, 3.4.16.5
   F1alpha + H2O => core 6 + galactose  (lysosome)
   Genes: NEU1 and GLB1 and GALNS and CTSA

65. HMR_7468
   core 6 + H2O => N-acetylglucosamine + Tn-antigen  (lysosome)

66. Alpha-N-Acetylgalactosaminidase (HMR_7469), EC 3.2.1.49
   H+ + Tn-antigen + UDP => [protein]-L-serine + UDP-N-acetyl-D-galactosamine  (lysosome)
   Genes: NAGA

67. N-Acetylgalactosaminidase, Alpha- (NAGA2ly), EC 3.2.1.49
   H+ + Tn-antigen + UDP => UDP-N-acetyl-D-galactosamine + Protein-Linked Serine Or Threonine Residue (O-Glycosylation Site)  (lysosome)
   Genes: NAGA
   Evidence: PMID 2174888, 2551294

68. HMR_7463, EC 3.1.6.14
   H2O + keratan sulfate II (core 2-linked), degradation product 6 => H+ + keratan sulfate II (core 2-linked), degradation product 7 + sulfate  (lysosome)
   Genes: GNS

69. HMR_7464, EC 3.2.1.52
   H2O + keratan sulfate II (core 2-linked), degradation product 7 => keratan sulfate II (core 2-linked), degradation product 8 + N-acetylglucosamine  (lysosome)
   Genes: LOC102181993 or HEXD or HEXA or HEXB

70. HMR_7459, EC 3.2.1.52
   2 H2O + keratan sulfate II (core 2-linked), degradation product 3 => H+ + keratan sulfate II (core 2-linked), degradation product 5 + N-acetylglucosamine + sulfate  (lysosome)
   Genes: LOC102181993 or HEXD or HEXA or HEXB

71. HMR_7484, EC 3.1.6.4, 3.2.1.18, 3.2.1.23, 3.4.16.5
   H2O + keratan sulfate II (core 4-linked) => keratan sulfate II (core 4-linked), degradation product 1 + N-acetylneuraminate  (lysosome)
   Genes: NEU1 and GLB1 and GALNS and CTSA

72. HMR_7485, EC 3.1.6.4, 3.2.1.18, 3.2.1.23, 3.4.16.5
   H2O + keratan sulfate II (core 4-linked), degradation product 1 => H+ + keratan sulfate II (core 4-linked), degradation product 2 + sulfate  (lysosome)
   Genes: NEU1 and GLB1 and GALNS and CTSA

73. HMR_7486, EC 3.1.6.4, 3.2.1.18, 3.2.1.23, 3.4.16.5
   2 H2O + keratan sulfate II (core 4-linked), degradation product 2 => 2 galactose + keratan sulfate II (core 4-linked), degradation product 3  (lysosome)
   Genes: NEU1 and GLB1 and GALNS and CTSA

74. HMR_7487, EC 3.1.6.14
   H2O + keratan sulfate II (core 4-linked), degradation product 3 => H+ + keratan sulfate II (core 4-linked), degradation product 4 + sulfate  (lysosome)
   Genes: GNS

75. HMR_7489, EC 3.2.1.52
   2 H2O + keratan sulfate II (core 4-linked), degradation product 4 => keratan sulfate II (core 2-linked), degradation product 5 + 2 N-acetylglucosamine  (lysosome)
   Genes: LOC102181993 or HEXD or HEXA or HEXB

76. HMR_7488, EC 3.2.1.52
   3 H2O + keratan sulfate II (core 4-linked), degradation product 3 => H+ + keratan sulfate II (core 2-linked), degradation product 5 + 2 N-acetylglucosamine + sulfate  (lysosome)
   Genes: LOC102181993 or HEXD or HEXA or HEXB